EMBL GEMs Chromobacterium violaceum ATCC 12472: Glycine and Serine Metabolism
Organism: Chromobacterium violaceum ATCC 12472
11 reactions and 13 genes.
The model file names no subsystems; reactions are grouped by the subsystem or pathway that their identifiers have in BiGG, VMH, KEGG or MetaCyc, so a group may be only a fragment of its pathway.

reaction | equation | compartment | EC | gene rule | PMID
DSERDHr: D-serine dehydrogenase | NADP+ + D-Serine <=> 2-Aminomalonate semialdehyde + H+ + NADPH | cytosol | - | - | -
LSERDHr: L-serine dehydrogenase | NADP+ + L-Serine <=> 2-Aminomalonate semialdehyde + H+ + NADPH | cytosol | 1.1.1.276 | CV_RS12540 [WP_011136112_1] | -
GLYCK2: Glycerate kinase | ATP + (R)-Glycerate => D-Glycerate 2-phosphate + ADP + H+ | cytosol | 2.7.1.31 | CV_RS18110 [WP_011137207_1] | -
PGCD: Phosphoglycerate dehydrogenase | 3-Phospho-D-glycerate + NAD+ => 3-Phosphohydroxypyruvate + H+ + NADH | cytosol | 1.1.1.95 | - | -
PSERT: Phosphoserine transaminase | 3-Phosphohydroxypyruvate + L-Glutamate => 2-Oxoglutarate + O-Phospho-L-serine | cytosol | 2.6.1.52 | serC [WP_011135848_1] | -
PSP_L: Phosphoserine phosphatase (L-serine) | H2O + O-Phospho-L-serine => Phosphate + L-Serine | cytosol | 3.1.3.3 | serB [WP_043596603_1] | -
GHMT2r: Glycine hydroxymethyltransferase, reversible | L-Serine + 5,6,7,8-Tetrahydrofolate <=> Glycine + H2O + 5,10-Methylenetetrahydrofolate | cytosol | 2.1.2.1 | glyA [WP_011134840_1] | -
GLYAT: Glycine C-acetyltransferase | Acetyl-CoA + Glycine <=> L-2-Amino-3-oxobutanoate + CoA | cytosol | 2.3.1.37 | CV_RS00095 [WP_011133576_1] or CV_RS08090 [WP_011135202_1] | -
SERD_L: L-serine deaminase | L-Serine => Ammonium + Pyruvate | cytosol | 4.3.1.19 | CV_RS05715 [WP_011134718_1] or CV_RS06880 [WP_011134960_1] or CV_RS14065 [WP_011136421_1] or WP_011136640.1 | -
SERD_D: D-serine deaminase | D-Serine => Ammonium + Pyruvate | cytosol | 4.3.1.18 | dsdA [WP_011136195_1] | -
THRD: L-threonine dehydrogenase | NAD+ + L-Threonine => L-2-Amino-3-oxobutanoate + H+ + NADH | cytosol | 1.1.1.103 | tdh [WP_011135203_1] | -